Organism: Thermomonas brevis. Proteins placed by automatic annotation (unreviewed entries).

Sub-pathway: D-ribose 5-phosphate from D-ribulose 5-phosphate (non-oxidative stage)
Step 1 of 1: ribose-5-phosphate isomerase (EC 5.3.1.6). Genes: rpiA (H9L17_06400, A0A7G9QWN1)
  aldehydo-D-ribose 5-phosphate = D-ribulose 5-phosphate [RHEA:14657]

Sub-pathway: D-glyceraldehyde 3-phosphate and beta-D-fructose 6-phosphate from D-ribose 5-phosphate and D-xylulose 5-phosphate (non-oxidative stage)
Step 2 of 3: transaldolase (EC 2.2.1.2). Genes: tal (H9L17_09175, A0A7G9QPX9)
  D-sedoheptulose 7-phosphate + D-glyceraldehyde 3-phosphate = D-erythrose 4-phosphate + beta-D-fructose 6-phosphate [RHEA:17053]

Sub-pathway: D-ribulose 5-phosphate from D-glucose 6-phosphate (oxidative stage)
Step 1 of 3: glucose-6-phosphate dehydrogenase (NADP(+)) (EC 1.1.1.49); glucose-6-phosphate dehydrogenase [NAD(P)(+)] (EC 1.1.1.363). Genes: zwf (H9L17_14530, A0A7G9QSP0)
  D-glucose 6-phosphate + NADP(+) = 6-phospho-D-glucono-1,5-lactone + NADPH + H(+) [RHEA:15841]
Step 2 of 3: 6-phosphogluconolactonase (EC 3.1.1.31). Genes: pgl (H9L17_14525, A0A7G9QSN9)
  6-phospho-D-glucono-1,5-lactone + H2O = 6-phospho-D-gluconate + H(+) [RHEA:12556]

Pathway: pentose phosphate pathway (carbohydrate degradation) in Thermomonas brevis.
